Organism: Felis catus. Proteins placed by automatic annotation (unreviewed entries).

Member: prostaglandin-endoperoxide synthase (EC 1.14.99.1). Genes: A8QIU4
  (9Z,12Z)-octadecadienoate + AH2 + O2 = (13S)-hydroxy-(9Z,11E)-octadecadienoate + A + H2O [RHEA:75451]
  (9Z,12Z)-octadecadienoate + AH2 + O2 = (13R)-hydroxy-(9Z,11E)-octadecadienoate + A + H2O [RHEA:75455]
  (5Z,8Z,11Z,14Z)-eicosatetraenoate + AH2 + 2 O2 = prostaglandin H2 + A + H2O [RHEA:23728]
  (9Z,12Z)-octadecadienoate + AH2 + O2 = (9R)-hydroxy-(10E,12Z)-octadecadienoate + A + H2O [RHEA:75447]
  (9Z,12Z)-octadecadienoate + AH2 + O2 = (9S)-hydroxy-(10E,12Z)-octadecadienoate + A + H2O [RHEA:75459]
  prostaglandin G2 + AH2 = prostaglandin H2 + A + H2O [RHEA:42600]
  (5Z,8Z,11Z,14Z)-eicosatetraenoate + 2 O2 = prostaglandin G2 [RHEA:42596]
  (5S)-hydroxy-(6E,8Z,11Z,14Z)-eicosatetraenoate + AH2 + O2 = (5S,11R)-dihydroxy-(6E,8Z,12E,14Z)-eicosatetraenoate + A + H2O [RHEA:48804]
  (5Z,8Z,11Z,14Z,17Z)-eicosapentaenoate + AH2 + O2 = (15S)-hydroxy-(5Z,8Z,11Z,13E,17Z)-eicosapentaenoate + A + H2O [RHEA:50196]
  (5Z,8Z,11Z,14Z)-eicosatetraenoate + O2 = 11R-hydroperoxy-(5Z,8Z,12E,14Z)-eicosatetraenoate [RHEA:42280]
  (5Z,8Z,11Z,14Z,17Z)-eicosapentaenoate + AH2 + O2 = (15R)-hydroxy-(5Z,8Z,11Z,13E,17Z)-eicosapentaenoate + A + H2O [RHEA:48840]
  prostaglandin G1 + AH2 = prostaglandin H1 + A + H2O [RHEA:50432]
  (4Z,7Z,10Z,13Z,16Z,19Z)-docosahexaenoate + AH2 + O2 = 13-hydroxy-(4Z,7Z,10Z,14E,16Z,19Z)-docosahexaenoate + A + H2O [RHEA:48820]
  (9Z,12Z)-octadecadienoate + AH2 + O2 = 13-hydroxy-(9Z,11E)-octadecadienoate + A + H2O [RHEA:50860]
  (5Z,8Z,11Z,14Z,17Z)-eicosapentaenoate + AH2 + O2 = (18R)-hydroxy-(5Z,8Z,11Z,14Z,16E)-eicosapentaenoate + A + H2O [RHEA:48836]
  (7Z,10Z,13Z,16Z,19Z)-docosapentaenoate + AH2 + O2 = 13R-hydroxy-(7Z,10Z,14E,16Z,19Z)-docosapentaenoate + A + H2O [RHEA:48852]
  (5Z,8Z,11Z,14Z,17Z)-eicosapentaenoate + AH2 + O2 = (18S)-hydroxy-(5Z,8Z,11Z,14Z,16E)-eicosapentaenoate + A + H2O [RHEA:50200]
  (15S)-hydroperoxy-(5Z,8Z,11Z,13E)-eicosatetraenoate + AH2 = (15S)-hydroxy-(5Z,8Z,11Z,13E)-eicosatetraenoate + A + H2O [RHEA:48856]
  2-(5Z,8Z,11Z,14Z)-eicosatetraenoyl-sn-glycero-3-phosphocholine + AH2 + O2 = 2-[(11R)-hydroxy-(5Z,8Z,12E,14Z)-eicosatetraenoyl]-sn-glycero-3-phosphocholine + A + H2O [RHEA:53676]
  (8Z,11Z,14Z)-eicosatrienoate + 2 O2 = prostaglandin G1 [RHEA:50424]
  (4Z,7Z,10Z,13Z,16Z,19Z)-docosahexaenoate + AH2 + O2 = 17R-hydroxy-(4Z,7Z,10Z,13Z,15E,19Z)-docosahexaenoate + A + H2O [RHEA:48816]
  2-glyceryl-prostaglandin G2 + AH2 = 2-glyceryl-prostaglandin H2 + A + H2O [RHEA:45292]
  (9Z,12Z)-octadecadienoate + AH2 + O2 = 9-hydroxy-(10E,12Z)-octadecadienoate + A + H2O [RHEA:50864]
  (5Z,8Z,11Z,14Z,17Z)-eicosapentaenoate + AH2 + O2 = (11R)-hydroxy-(5Z,8Z,12E,14Z,17Z)-eicosapentaenoate + A + H2O [RHEA:50848]
  2-(5Z,8Z,11Z,14Z)-eicosatetraenoyl-sn-glycero-3-phosphoethanolamine + 2 O2 = 2-(prostaglandin G2)-sn-glycero-3-phosphoethanolamine [RHEA:54204]
  (5S)-hydroxy-(6E,8Z,11Z,14Z)-eicosatetraenoate + AH2 + O2 = (5S,15S)-dihydroxy-(6E,8Z,11Z,13E)-eicosatetraenoate + A + H2O [RHEA:48808]
  2-(5Z,8Z,11Z,14Z)-eicosatetraenoyl-sn-glycero-3-phosphocholine + AH2 + O2 = 2-[(15R)-hydroxy-(5Z,8Z,11Z,13E)-eicosatetraenoyl]-sn-glycero-3-phosphocholine + A + H2O [RHEA:53680]
  (5Z,8Z,11Z,14Z)-eicosatetraenoate + O2 = (15R)-hydroperoxy-(5Z,8Z,11Z,13E)-eicosatetraenoate [RHEA:42284]
  (5Z,8Z,11Z,14Z,17Z)-eicosapentaenoate + 2 O2 = prostaglandin G3 [RHEA:50444]
  2-(prostaglandin G2)-sn-glycero-3-phosphoethanolamine + AH2 = 2-(prostaglandin H2)-sn-glycero-3-phosphoethanolamine + A + H2O [RHEA:54208]
  2-(prostaglandin G2)-sn-glycero-3-phosphocholine + AH2 = 2-(prostaglandin H2)-sn-glycero-3-phosphocholine + A + H2O [RHEA:54216]
  (5Z,8Z,11Z,14Z)-eicosatetraenoate + AH2 + O2 = (15R)-hydroxy-(5Z,8Z,11Z,13E)-eicosatetraenoate + A + H2O [RHEA:50856]
  2-(5Z,8Z,11Z,14Z-eicosatetraenoyl)-glycerol + 2 O2 = 2-glyceryl-prostaglandin G2 [RHEA:45288]
  2-(5Z,8Z,11Z,14Z)-eicosatetraenoyl-sn-glycero-3-phosphocholine + 2 O2 = 2-(prostaglandin G2)-sn-glycero-3-phosphocholine [RHEA:54212]
  (5S)-hydroxy-(6E,8Z,11Z,14Z)-eicosatetraenoate + AH2 + O2 = (5S,15R)-dihydroxy-(6E,8Z,11Z,13E)-eicosatetraenoate + A + H2O [RHEA:48812]
  (5Z,8Z,11Z,14Z)-eicosatetraenoate + AH2 + O2 = (11R)-hydroxy-(5Z,8Z,12E,14Z)-eicosatetraenoate + A + H2O [RHEA:50852]
  prostaglandin G3 + AH2 = prostaglandin H3 + A + H2O [RHEA:50448]
  2-(5Z,8Z,11Z,14Z)-eicosatetraenoyl-sn-glycero-3-phosphocholine + AH2 + O2 = 2-[(15S)-hydroxy-(5Z,8Z,11Z,13E)-eicosatetraenoyl]-sn-glycero-3-phosphocholine + A + H2O [RHEA:53684]

Pathway: prostaglandin biosynthesis (lipid metabolism) in Felis catus.
